UMP biosynthesis via de novo pathway in Marivivens niveibacter

Class: Pyrimidine metabolism. Proteins placed by automatic annotation (unreviewed entries).

Sub-pathway: (S)-dihydroorotate from bicarbonate
Step 1 of 3: carbamoyl-phosphate synthase (glutamine-hydrolyzing) (EC 6.3.5.5); glutaminase (EC 3.5.1.2). Genes: carA (BVC71_02630, A0A251X205)
  hydrogencarbonate + L-glutamine + 2 ATP + H2O = carbamoyl phosphate + L-glutamate + 2 ADP + phosphate + 2 H(+) [RHEA:18633]
  L-glutamine + H2O = L-glutamate + NH4(+) [RHEA:15889]
Step 1 of 3: carbamoyl-phosphate synthase (glutamine-hydrolyzing) (EC 6.3.5.5); carbamoyl-phosphate synthase (ammonia) (EC 6.3.4.16). Genes: carB (BVC71_08955, A0A251WX49)
  hydrogencarbonate + L-glutamine + 2 ATP + H2O = carbamoyl phosphate + L-glutamate + 2 ADP + phosphate + 2 H(+) [RHEA:18633]
  hydrogencarbonate + NH4(+) + 2 ATP = carbamoyl phosphate + 2 ADP + phosphate + 2 H(+) [RHEA:18029]
Step 2 of 3: aspartate carbamoyltransferase (EC 2.1.3.2). Genes: pyrB (BVC71_00760, A0A251X0D0)
  carbamoyl phosphate + L-aspartate = N-carbamoyl-L-aspartate + phosphate + H(+) [RHEA:20013]
Step 3 of 3: dihydroorotase (EC 3.5.2.3). Genes: pyrC (BVC71_12050, A0A251WX08)
  (S)-dihydroorotate + H2O = N-carbamoyl-L-aspartate + H(+) [RHEA:24296]

Sub-pathway: orotate from (S)-dihydroorotate (quinone route)
Step 1 of 1: dihydroorotate dehydrogenase (quinone) (EC 1.3.5.2). Genes: BVC71_10235 (A0A251WXI0)
  (S)-dihydroorotate + a quinone = orotate + a quinol [RHEA:30187]

Sub-pathway: UMP from orotate
Step 1 of 2: orotate phosphoribosyltransferase (EC 2.4.2.10). Genes: pyrE (BVC71_12055, A0A251WW06)
  orotidine 5'-phosphate + diphosphate = orotate + 5-phospho-alpha-D-ribose 1-diphosphate [RHEA:10380]
Step 2 of 2: orotidine-5'-phosphate decarboxylase (EC 4.1.1.23). Genes: pyrF (BVC71_08710, A0A251WZI1)
  orotidine 5'-phosphate + H(+) = UMP + CO2 [RHEA:11596]
